MapMan bin: Amino acid metabolism > biosynthesis > aspartate family > aspartate-derived amino acids > methionine > S-methylmethionine cycle > methionine S-methyltransferase
Species: Digitaria exilis
Database: MapMan bin assignment (PLAZA 5.0)
Identifier: 4.1.2.2.6.3.2
Parent bin: Amino acid metabolism > biosynthesis > aspartate family > aspartate-derived amino acids > methionine > S-methylmethionine cycle

Genes assigned to this bin (2):
- Dexi3B01G0007930
- Dexi3A01G0007960
